Pathway: Histidine metabolism - Saccharolobus solfataricus P2
KEGG pathway sso00340
Organism: Saccharolobus solfataricus P2 (Prokaryotes > Archaea > Thermoproteota > Saccharolobus)
Genes are placed on KEGG's reference pathway by orthology. The organism may not use every step.
Class: Metabolism > Amino acid metabolism

## Histidine biosynthesis, PRPP => histidine (module M00026, partly present)
1) 5-Phospho-alpha-D-ribose 1-diphosphate <=> 1-(5-Phospho-D-ribosyl)-ATP. 1-(5-Phospho-D-ribosyl)-ATP + Diphosphate <=> ATP + 5-Phospho-alpha-D-ribose 1-diphosphate (R01071, EC 2.4.2.17). Catalysed by ATP phosphoribosyltransferase: hisG (SSO0593).
2) 1-(5-Phospho-D-ribosyl)-ATP => Phosphoribosyl-AMP. 1-(5-Phospho-D-ribosyl)-ATP + H2O <=> Phosphoribosyl-AMP + Diphosphate (R04035, EC 3.6.1.31). Catalysed by phosphoribosyl-ATP pyrophosphohydrolase: hisE (SSO6223).
3) Phosphoribosyl-AMP => 5-(5-Phospho-D-ribosylaminoformimino)-1-(5-phosphoribosyl)-imidazole-4-carboxamide. Phosphoribosyl-AMP + H2O <=> 5-(5-Phospho-D-ribosylaminoformimino)-1-(5-phosphoribosyl)-imidazole-4-carboxamide (R04037, EC 3.5.4.19). Catalysed by phosphoribosyl-AMP cyclohydrolase: hisI (SSO6227).
4) 5-(5-Phospho-D-ribosylaminoformimino)-1-(5-phosphoribosyl)-imidazole-4-carboxamide <=> N-(5'-Phospho-D-1'-ribulosylformimino)-5-amino-1-(5''-phospho-D-ribosyl)-4-imidazolecarboxamide (R04640, EC 5.3.1.16). Catalysed by phosphoribosylformimino-5-aminoimidazole carboxamide ribotide isomerase: hisA (SSO0594).
5) N-(5'-Phospho-D-1'-ribulosylformimino)-5-amino-1-(5''-phospho-D-ribosyl)-4-imidazolecarboxamide => D-erythro-1-(Imidazol-4-yl)glycerol 3-phosphate. N-(5'-Phospho-D-1'-ribulosylformimino)-5-amino-1-(5''-phospho-D-ribosyl)-4-imidazolecarboxamide + L-Glutamine <=> D-erythro-1-(Imidazol-4-yl)glycerol 3-phosphate + 1-(5'-Phosphoribosyl)-5-amino-4-imidazolecarboxamide + L-Glutamate (R04558, EC 4.3.2.10). Catalysed by imidazole glycerol-phosphate synthase subunit HisF: hisF (SSO0597); imidazole glycerol-phosphate synthase subunit HisH: hisH (SSO0600).
6) D-erythro-1-(Imidazol-4-yl)glycerol 3-phosphate => 3-(Imidazol-4-yl)-2-oxopropyl phosphate. D-erythro-1-(Imidazol-4-yl)glycerol 3-phosphate <=> 3-(Imidazol-4-yl)-2-oxopropyl phosphate + H2O (R03457, EC 4.2.1.19). Catalysed by imidazoleglycerol-phosphate dehydratase: hisB (SSO0596).
7) 3-(Imidazol-4-yl)-2-oxopropyl phosphate <=> L-Histidinol phosphate. L-Histidinol phosphate + 2-Oxoglutarate <=> 3-(Imidazol-4-yl)-2-oxopropyl phosphate + L-Glutamate (R03243, EC 2.6.1.9). Catalysed by histidinol-phosphate aminotransferase: hisC-like (SSO0448), hisC (SSO0592).
8) L-Histidinol phosphate => L-Histidinol. Reaction R03013. No gene is listed for this step.
9) L-Histidinol => L-Histidinal. L-Histidinol + NAD+ <=> L-Histidinal + NADH + H+ (R03012, EC 1.1.1.23). Catalysed by histidinol dehydrogenase: hisD (SSO0599).
10) L-Histidinal => L-Histidine. L-Histidinal + H2O + NAD+ <=> L-Histidine + NADH + H+ (R01163, EC 1.1.1.23). Catalysed by histidinol dehydrogenase: hisD.

## Compounds on the reference map, across all species
L-Glutamate; 2-Oxoglutarate; L-Aspartate; 5-Phospho-alpha-D-ribose 1-diphosphate; L-Histidine; Carnosine; Histamine; N-Formimino-L-glutamate; Urocanate; L-Histidinol; N-Formyl-L-aspartate; N-Formyl-L-glutamate; L-Histidinol phosphate; N(pi)-Methyl-L-histidine; beta-Alanyl-N(pi)-methyl-L-histidine; 3-(Imidazol-4-yl)-2-oxopropyl phosphate; L-Histidinal; 1-(5-Phospho-D-ribosyl)-ATP; Phosphoribosyl-AMP; Imidazole-4-acetate; Imidazol-5-yl-pyruvate; N-Formimino-L-aspartate; 4-Imidazolone-5-propanoate; 1-(5-Phosphoribosyl)imidazole-4-acetate; D-erythro-1-(Imidazol-4-yl)glycerol 3-phosphate; 1-(5'-Phosphoribosyl)-5-amino-4-imidazolecarboxamide; 5-(5-Phospho-D-ribosylaminoformimino)-1-(5-phosphoribosyl)-imidazole-4-carboxamide; N-(5'-Phospho-D-1'-ribulosylformimino)-5-amino-1-(5''-phospho-D-ribosyl)-4-imidazolecarboxamide; N-Methylhistamine; Imidazole-4-acetaldehyde; (1-Ribosylimidazole)-4-acetate; 4-Imidazolone-5-acetate; 4-(beta-Acetylaminoethyl)imidazole; Hydantoin-5-propionate; Imidazole lactate; Ergothioneine; Thiourocanic acid; 4-Oxoglutaramate; Hercynine; Methylimidazole acetaldehyde; Methylimidazoleacetic acid; N-Carbamyl-L-glutamate; Isoglutamine; Formylisoglutamine; Dihydrourocanate; S-(Hercyn-2-yl)-L-cysteine S-oxide; gamma-L-Glutamyl-S-(hercyn-2-yl)-L-cysteine S-oxide

## Related pathways
  Pentose phosphate pathway; Purine metabolism; Alanine, aspartate and glutamate metabolism
